Valine, leucine, and isoleucine metabolism in Chloroherpeton thalassium ATCC 35110
Subsystem of EMBL GEMs Chloroherpeton thalassium ATCC 35110, a genome-scale metabolic model of Chloroherpeton thalassium ATCC 35110. It holds 14 reactions and 8 genes.
The model file names no subsystems; reactions are grouped by the subsystem or pathway that their identifiers have in BiGG, VMH, KEGG or MetaCyc, so a group may be only a fragment of its pathway.

1. 2-aceto-2-hydroxybutanoate synthase, EC 2.2.1.6
   2-Oxobutanoate + H+ + Pyruvate -> (S)-2-Aceto-2-hydroxybutanoate + CO2  (cytosol)
   Genes: WP_012500172.1 and WP_012500173.1

2. Ketol-acid reductoisomerase (2-Acetolactate), EC 1.1.1.86
   (S)-2-Aceto-2-hydroxybutanoate + H+ + NADPH <-> (R)-2,3-Dihydroxy-3-methylpentanoate + NADP+  (cytosol)
   Genes: WP_012500171.1

3. Dihydroxy-acid dehydratase (2,3-dihydroxy-3-methylpentanoate), EC 4.2.1.9
   (R)-2,3-Dihydroxy-3-methylpentanoate -> (S)-3-Methyl-2-oxopentanoate + H2O  (cytosol)
   Genes: WP_012500174.1

4. Isoleucine transaminase, EC 2.6.1.42
   2-Oxoglutarate + L-Isoleucine <-> (S)-3-Methyl-2-oxopentanoate + L-Glutamate  (cytosol)
   Genes: WP_012498887.1

5. Leucine transaminase (irreversible), EC 2.6.1.67
   4-Methyl-2-oxopentanoate + L-Glutamate -> 2-Oxoglutarate + L-Leucine  (cytosol)
   Genes: WP_012498887.1

6. Valine transaminase, EC 2.6.1.6
   2-Oxoglutarate + L-Valine <-> 3-Methyl-2-oxobutanoate + L-Glutamate  (cytosol)
   Genes: WP_012498887.1

7. 2-isopropylmalate synthase, EC 2.3.3.13
   3-Methyl-2-oxobutanoate + Acetyl-CoA + H2O -> 3-Carboxy-3-hydroxy-4-methylpentanoate + CoA + H+  (cytosol)
   Genes: WP_012500166.1 or WP_012500169.1

8. 2-isopropylmalate hydratase, EC 4.2.1.33
   2-Isopropylmaleate + H2O <-> 3-Carboxy-3-hydroxy-4-methylpentanoate  (cytosol)

9. Acetolactate synthase, EC 2.2.1.6
   H+ + 2 Pyruvate -> (S)-2-Acetolactate + CO2  (cytosol)
   Genes: WP_012500172.1 and WP_012500173.1

10. Ketol-acid reductoisomerase (2,3-dihydroxy-3-methylbutanoate), EC 1.1.1.86
   (R)-2,3-Dihydroxy-3-methylbutanoate + NADP+ <-> (S)-2-Acetolactate + H+ + NADPH  (cytosol)
   Genes: WP_012500171.1

11. Dihydroxy-acid dehydratase (2,3-dihydroxy-3-methylbutanoate), EC 4.2.1.9
   (R)-2,3-Dihydroxy-3-methylbutanoate -> 3-Methyl-2-oxobutanoate + H2O  (cytosol)
   Genes: WP_012500174.1

12. 3-isopropylmalate dehydrogenase, EC 1.1.1.85
   3-Carboxy-2-hydroxy-4-methylpentanoate + NAD+ -> 3-Carboxy-4-methyl-2-oxopentanoate + H+ + NADH  (cytosol)
   Genes: WP_012500170.1

13. 2-Oxo-4-methyl-3-carboxypentanoate decarboxylation, EC 1.1.1.85
   3-Carboxy-4-methyl-2-oxopentanoate + H+ -> 4-Methyl-2-oxopentanoate + CO2  (cytosol)
   Genes: none (spontaneous)

14. 3-isopropylmalate dehydratase, EC 4.2.1.33
   3-Carboxy-2-hydroxy-4-methylpentanoate <-> 2-Isopropylmaleate + H2O  (cytosol)

Genes: WP_012500172.1, WP_012500173.1, WP_012500174.1, WP_012498887.1, WP_012500170.1, WP_012500166.1, WP_012500169.1, WP_012500171.1